Ether lipid biosynthesis in Anopheles coluzzii

Class: Glycerolipid metabolism. Proteins placed by automatic annotation (unreviewed entries).

Member: alkylglycerone-phosphate synthase (EC 2.5.1.26). Genes: ACON004358 (A0A6E8VIU2)
  a long chain fatty alcohol + a 1-acylglycerone 3-phosphate = a 1-O-alkylglycerone 3-phosphate + a long-chain fatty acid + H(+) [RHEA:36171]
